A KEGG organism pathway
Organism: Capricornis sumatraensis (Sumatran serow) (Eukaryotes > Animals > Mammals > Artiodactyla)
Derived from the reference map by orthology, which does not show that the pathway is active here.

Interactions and regulation (reference wiring, genes placed by orthology)
Key: -> activation, -| inhibition, => induced expression, =| repressed expression, --- binding, -+- dissociation, ..> indirect effect, -/- lost interaction, ... state change.
138097992 [PRL]/138098081 [PRL] -> PRLR
PRLR -> JAK2
JAK2 -> SHC1 group (SHC1, SHC2, SHC3, SHC4)
SHC1 group -> SRC; GRB2
SRC -> PIK3CB group (PIK3CB, PIK3CA, PIK3CD, PIK3R3, PIK3R2, PIK3R1)
PIK3CB group -> Phosphatidylinositol-3,4,5-trisphosphate
Phosphatidylinositol-3,4,5-trisphosphate -> AKT3/AKT1/AKT2
AKT3/AKT1/AKT2 -| FOXO3 (phosphorylation)
FOXO3 => GALT
GRB2 -> SOS2/SOS1
SOS2/SOS1 -> HRAS/KRAS/NRAS
HRAS/KRAS/NRAS -> RAF1; MAPK10/MAPK9/MAPK8
MAPK10/MAPK9/MAPK8 -> MAPK14 group (MAPK14, MAPK13, MAPK11, MAPK12)
MAPK14 group -> MAPK3/MAPK1
MAPK3/MAPK1 -> FOS (indirect effect)
FOS => CCND1
RAF1 -> MAP2K1/MAP2K2 (phosphorylation)
RAF1 -> PIK3CB group
RAF1 -> Phosphatidylinositol-3,4,5-trisphosphate
AKT3/AKT1/AKT2 -| GSK3B (phosphorylation)
GSK3B -| CCND1 (phosphorylation)
MAP2K1/MAP2K2 -> MAPK3/MAPK1 (phosphorylation)
JAK2 -> STAT1 group (STAT1, STAT3, STAT5B, 138084286 [STAT5A])
STAT1 group => CCND1; CISH; TNFSF11; ELF5; CSN2; LHCGR; ESR1/ESR2; IRF1; TH; PRLR; SLC2A2; GCK; CCND2; INS
CISH -| PRLR
SOCS1 group (SOCS1, SOCS2, SOCS3, SOCS4, SOCS5, SOCS7, SOCS6) -| JAK2; STAT1 group
TNFSF11 -> TNFRSF11A
TNFRSF11A -> NFKB1/RELA (indirect effect)
NFKB1/RELA => CCND1
CGA/LHB -> LHCGR
LHCGR -> CYP17A1/138070286 [CYP17A] (indirect effect)

Genes
TH (138084229): tyrosine 3-monooxygenase [K00501; EC 1.14.16.2]
138070286: steroid 17alpha-monooxygenase / 17alpha-hydroxyprogesterone deacetylase [K00512; EC 1.14.14.19, 1.14.14.32]
CYP17A1 (138070289): steroid 17alpha-monooxygenase / 17alpha-hydroxyprogesterone deacetylase [K00512; EC 1.14.14.19, 1.14.14.32]
PIK3CB (138077632): phosphatidylinositol-4,5-bisphosphate 3-kinase catalytic subunit alpha/beta/delta [K00922; EC 2.7.1.153]
PIK3CA (138078664): phosphatidylinositol-4,5-bisphosphate 3-kinase catalytic subunit alpha/beta/delta [K00922; EC 2.7.1.153]
PIK3CD (138090579): phosphatidylinositol-4,5-bisphosphate 3-kinase catalytic subunit alpha/beta/delta [K00922; EC 2.7.1.153]
GALT (138081067): UDPglucose--hexose-1-phosphate uridylyltransferase [K00965; EC 2.7.7.12]
NFKB1 (138082416): nuclear factor NF-kappa-B p105 subunit [K02580]
PIK3R3 (138072990): phosphoinositide-3-kinase regulatory subunit alpha/beta/delta [K02649]
PIK3R2 (138085299): phosphoinositide-3-kinase regulatory subunit alpha/beta/delta [K02649]
PIK3R1 (138094606): phosphoinositide-3-kinase regulatory subunit alpha/beta/delta [K02649]
HRAS (138083238): GTPase HRas [K02833]
GSK3B (138083762): glycogen synthase kinase 3 beta [K03083; EC 2.7.11.26]
SOS2 (138072822): son of sevenless [K03099]
SOS1 (138073149): son of sevenless [K03099]
LHCGR (138081103): lutropin-choriogonadotropic hormone receptor [K04248]
GRB2 (138083143): growth factor receptor-bound protein 2 [K04364]
RAF1 (138087579): RAF proto-oncogene serine/threonine-protein kinase [K04366; EC 2.7.11.1]
MAP2K1 (138071502): mitogen-activated protein kinase kinase 1 [K04368; EC 2.7.12.2]
MAP2K2 (138085478): mitogen-activated protein kinase kinase 2 [K04369; EC 2.7.12.2]
MAPK3 (138075362): mitogen-activated protein kinase 1/3 [K04371; EC 2.7.11.24]
MAPK1 (138093481): mitogen-activated protein kinase 1/3 [K04371; EC 2.7.11.24]
FOS (138072770): proto-oncogene protein c-fos [K04379]
MAPK10 (138081771): mitogen-activated protein kinase 8/9/10 (c-Jun N-terminal kinase) [K04440; EC 2.7.11.24]
MAPK9 (138085763): mitogen-activated protein kinase 8/9/10 (c-Jun N-terminal kinase) [K04440; EC 2.7.11.24]
MAPK8 (138087827): mitogen-activated protein kinase 8/9/10 (c-Jun N-terminal kinase) [K04440; EC 2.7.11.24]
MAPK14 (138069551): p38 MAP kinase [K04441; EC 2.7.11.24]
MAPK13 (138069798): p38 MAP kinase [K04441; EC 2.7.11.24]
MAPK11 (138077601): p38 MAP kinase [K04441; EC 2.7.11.24]
MAPK12 (138078430): p38 MAP kinase [K04441; EC 2.7.11.24]
JAK2 (138080867): Janus kinase 2 [K04447; EC 2.7.10.2]
AKT3 (138090166): RAC serine/threonine-protein kinase [K04456; EC 2.7.11.1]
AKT1 (138095368): RAC serine/threonine-protein kinase [K04456; EC 2.7.11.1]
AKT2 (138095815): RAC serine/threonine-protein kinase [K04456; EC 2.7.11.1]
CCND1 (138082879): G1/S-specific cyclin-D1 [K04503]
INS (138082779): insulin [K04526]
STAT3 (138082881): signal transducer and activator of transcription 3 [K04692]
SOCS1 (138077134): suppressor of cytokine signaling 1 [K04694]
SOCS2 (138078263): suppressor of cytokine signaling 2 [K04695]
SOCS3 (138083272): suppressor of cytokine signaling 3 [K04696]
SOCS4 (138073864): suppressor of cytokine signaling 4 [K04697]
SOCS5 (138079726): suppressor of cytokine signaling 5 [K04698]
SOCS7 (138084458): suppressor of cytokine signaling 6/7 [K04699]
SOCS6 (138097655): suppressor of cytokine signaling 6/7 [K04699]
CISH (138087394): cytokine inducible SH2-containing protein [K04701]
RELA (138083029): transcription factor p65 [K04735]
PRLR (138094496): prolactin receptor [K05081]
TNFRSF11A (138097497): tumor necrosis factor receptor superfamily member 11A [K05147]
138097992: chorionic somatomammotropin hormone-like [K05439]
138098081: placental prolactin-related protein 4-like [K05439]
TNFSF11 (138089317): tumor necrosis factor ligand superfamily member 11 [K05473]
SRC (138091867): tyrosine-protein kinase Src [K05704; EC 2.7.10.2]
SHC1 (138074137): SHC-transforming protein 1 [K06279]
SLC2A2 (138096822): MFS transporter, SP family, solute carrier family 2 (facilitated glucose transporter), member 2 [K07593]
KRAS (138079170): GTPase KRas [K07827]
NRAS (138070578): GTPase NRas [K07828]
LHB (138096644): lutropin subunit beta [K08521]
CGA (138089885): glycoprotein hormones alpha chain [K08522]
ESR1 (138089679): estrogen receptor alpha [K08550]
ESR2 (138073231): estrogen receptor beta [K08551]
FOXO3 (138089520): forkhead box protein O3 [K09408]
IRF1 (138085318): interferon regulatory factor 1 [K09444]
CCND2 (138077929): G1/S-specific cyclin-D2 [K10151]
STAT1 (138075586): signal transducer and activator of transcription 1 [K11220]
138084286: signal transducer and activator of transcription 5A [K11223]
STAT5B (138083757): signal transducer and activator of transcription 5B [K11224]
GCK (138079720): glucokinase [K12407; EC 2.7.1.2]
ELF5 (138092664): E74-like factor 5 [K17101]
CSN2 (138081848): beta-casein [K17107]
SHC2 (138085991): SHC-transforming protein 2 [K17447]
SHC3 (138081300): SHC-transforming protein 3 [K17448]
SHC4 (138073913): SHC-transforming protein 4 [K17449]

This pathway is Prolactin signaling pathway - Capricornis sumatraensis (Sumatran serow).
KEGG pathway csum04917
Class: Organismal Systems > Endocrine system
